Organism: Methylocystis bryophila. Proteins placed by automatic annotation (unreviewed entries).

Sub-pathway: L-seryl-tRNA(Sec) from L-serine and tRNA(Sec)
Step 1 of 1: serine--tRNA ligase (EC 6.1.1.11). Genes: serS (B1812_00090, A0A1W6MQ59)
  tRNA(Ser) + L-serine + ATP = L-seryl-tRNA(Ser) + AMP + diphosphate + H(+) [RHEA:12292]
  tRNA(Sec) + L-serine + ATP = L-seryl-tRNA(Sec) + AMP + diphosphate + H(+) [RHEA:42580]

Pathway: selenocysteinyl-tRNA(Sec) biosynthesis (aminoacyl-trna biosynthesis) in Methylocystis bryophila.
